Organism: Amborella trichopoda
Source: MapMan bin assignment (PLAZA 5.0)

Genes assigned to this bin (1):
- ATR0807G170

MapMan bin: Cellular respiration > oxidative phosphorylation > NADH dehydrogenase complex > non-core modules > beta subcomplex > component NDUFB7
Identifier: 2.4.1.4.2.5
Parent bin: Cellular respiration > oxidative phosphorylation > NADH dehydrogenase complex > non-core modules > beta subcomplex
